Ribosome 50S subunit in Geodermatophilus obscurus DSM 43160

Genome GCF_000025345.1 (Actinomycetota); 32 of 33 orthologous groups present.

- RplA, Ribosomal protein L1 (COG0081): GOBS_RS22130 (WP_012950498.1, 239 aa)
- RplB, Ribosomal protein L2 (COG0090): GOBS_RS22045 (WP_012950479.1, 277 aa)
- RplC, Ribosomal protein L3 (COG0087): GOBS_RS22060 (WP_012950482.1, 221 aa)
- RplD, Ribosomal protein L4 (COG0088): GOBS_RS22055 (WP_012950481.1, 292 aa)
- RplE, Ribosomal protein L5 (COG0094): GOBS_RS22000 (WP_012950470.1, 184 aa)
- RplF, Ribosomal protein L6P/L9E (COG0097): GOBS_RS21985 (WP_012950467.1, 179 aa)
- RplI, Ribosomal protein L9 (COG0359): GOBS_RS24825 (WP_012951015.1, 151 aa)
- RplJ, Ribosomal protein L10 (COG0244): GOBS_RS22125 (WP_012950496.1, 200 aa)
- RplK, Ribosomal protein L11 (COG0080): GOBS_RS22135 (WP_012950499.1, 142 aa)
- RplL, Ribosomal protein L7/L12 (COG0222): GOBS_RS22120 (WP_012950495.1, 131 aa)
- RplM, Ribosomal protein L13 (COG0102): GOBS_RS21865 (WP_012950443.1, 147 aa)
- RplN, Ribosomal protein L14 (COG0093): GOBS_RS22010 (WP_012950472.1, 122 aa)
- RplO, Ribosomal protein L15 (COG0200): GOBS_RS21965 (WP_012950463.1, 147 aa)
- RplP, Ribosomal protein L16/L10AE (COG0197): GOBS_RS22025 (WP_012950475.1, 138 aa)
- RplR, Ribosomal protein L18 (COG0256): GOBS_RS21980 (WP_012950466.1, 136 aa)
- RplS, Ribosomal protein L19 (COG0335): GOBS_RS19525 (WP_012949994.1, 118 aa)
- RplT, Ribosomal protein L20 (COG0292): GOBS_RS14835 (WP_012949077.1, 127 aa)
- RplU, Ribosomal protein L21 (COG0261): GOBS_RS07840 (WP_012947747.1, 103 aa)
- RplV, Ribosomal protein L22 (COG0091): GOBS_RS22035 (WP_012950477.1, 158 aa)
- RplW, Ribosomal protein L23 (COG0089): GOBS_RS22050 (WP_012950480.1, 100 aa)
- RplX, Ribosomal protein L24 (COG0198): GOBS_RS22005 (WP_012950471.1, 104 aa)
- RplY, Ribosomal protein L25 (general stress protein Ctc) (COG1825): GOBS_RS04535 (WP_012947116.1, 234 aa)
- RpmA, Ribosomal protein L27 (COG0211): GOBS_RS07845 (WP_012947748.1, 85 aa)
- RpmB, Ribosomal protein L28 (COG0227): GOBS_RS19695 (WP_012950027.1, 63 aa)
- RpmC, Ribosomal protein L29 (COG0255): GOBS_RS22020 (WP_012950474.1, 77 aa)
- RpmD, Ribosomal protein L30/L7E (COG1841): GOBS_RS21970 (WP_012950464.1, 60 aa)
- RpmE, Ribosomal protein L31 (COG0254): GOBS_RS20270 (WP_012950137.1, 74 aa)
- RpmF, Ribosomal protein L32 (COG0333): GOBS_RS19660 (WP_012950020.1, 59 aa)
- RpmG, Ribosomal protein L33 (COG0267): GOBS_RS22175 (WP_243697765.1, 49 aa)
- RpmH, Ribosomal protein L34 (COG0230): GOBS_RS24985 (WP_012951046.1, 45 aa)
- RpmI, Ribosomal protein L35 (COG0291): GOBS_RS14840 (WP_012949078.1, 64 aa)
- RpmJ, Ribosomal protein L36 (COG0257): GOBS_RS21940 (WP_012950458.1, 37 aa)
Not found in this genome: RplQ (COG0203)
